UMP biosynthesis via salvage pathway in Nannocystis exedens

Class: Pyrimidine metabolism. Proteins placed by automatic annotation (unreviewed entries).

Sub-pathway: UMP from uridine
Step 1 of 1: uridine/cytidine kinase (EC 2.7.1.48). Genes: SAMN02745121_04466 (A0A1I2AYS6)
  uridine + ATP = UMP + ADP + H(+) [RHEA:16825]
  cytidine + ATP = CMP + ADP + H(+) [RHEA:24674]
